L-homocysteine biosynthesis in Shimia aestuarii

Class: Amino-acid biosynthesis. Proteins placed by automatic annotation (unreviewed entries).

Sub-pathway: L-homocysteine from S-adenosyl-L-homocysteine
Step 1 of 1: adenosylhomocysteinase (EC 3.13.2.1). Genes: ahcY (SAMN04488042_1011457, A0A1I4KGC2)
  S-adenosyl-L-homocysteine + H2O = L-homocysteine + adenosine [RHEA:21708]
